Protoheme biosynthesis in Colletotrichum salicis

Class: Porphyrin-containing compound metabolism. Proteins placed by automatic annotation (unreviewed entries).

Sub-pathway: protoheme from protoporphyrin-IX
Step 1 of 1: protoporphyrin ferrochelatase (EC 4.98.1.1). Genes: CSAL01_10133 (A0A135RQ89)
  heme b + 2 H(+) = protoporphyrin IX + Fe(2+) [RHEA:22584]
